# Phagosome - Musa acuminata (dessert banana)
KEGG pathway mus04145
Organism: Musa acuminata (dessert banana) (Eukaryotes > Plants > Monocots > Banana family)
Projected from a reference pathway through KEGG orthologs, so not all of it need apply to this organism.
Class: Cellular Processes > Transport and catabolism

## Interactions and regulation (reference wiring, genes placed by orthology)
- 103973440 [RAB5C] group (103973440 [RAB5C], 103997324 [RAB5C], 103986824 [RAB5C], 103991976 [RAB5C], 103975835 [RAB5C], 103982398 [RAB5C], 103991478 [RAB5C]) binds 103991980 [PIK3C3].
- 103997021 [RAB7A] group (103997021 [RAB7A], 103984130 [RAB7A], 103992683 [RAB7A], 103991659 [RAB7A], 103995053 [RAB7A]) binds the complex of TUA group (TUA, 103989422 [TUBA], 103984973 [TUBA], 103992122 [TUBA], 103990324 [TUBA], 103975725 [TUBA], 103986585 [TUBA], 103994648 [TUBA], 103990894 [TUBA]) + 103995617 [TUBB] group (103995617 [TUBB], 103984487 [TUBB], 103985569 [TUBB], 103986315 [TUBB], 103979015 [TUBB], 103993634 [TUBB], 103981239 [TUBB], 103984614 [TUBB], 103987948 [TUBB], 103969133 [TUBB], 103972430 [TUBB], 104000612 [TUBB], 103983709 [TUBB], 103986963 [TUBB], 103982673 [TUBB], 103979461 [TUBB], 103987295 [TUBB], 103980688 [TUBB], 103988550 [TUBB], 103973266 [TUBB], 103983307 [TUBB]).
- TUA group binds 103995617 [TUBB] group.

## Genes
- 103971430: syntaxin-81 [K08492]
- 103999044: 25.3 kDa vesicle transport protein-like [K08517]
- 103989444: 25.3 kDa vesicle transport protein isoform X1 [K08517]
- 103980685: 25.3 kDa vesicle transport protein [K08517]
- 103973440: ras-related protein RHN1-like isoform X1 [K07889]
- 103997324: ras-related protein RABF2b [K07889]
- 103986824: ras-related protein RHN1 isoform X3 [K07889]
- 103991976: ras-related protein RABF2b-like [K07889]
- 103975835: ras-related protein RHN1-like [K07889]
- 103982398: ras-related protein RHN1-like [K07889]
- 103991478: ras-related protein Rab5-like [K07889]
- 103991980: phosphatidylinositol 3-kinase, root isoform isoform X1 [K00914; EC 2.7.1.137]
- 103970680: V-type proton ATPase catalytic subunit A-like [K02145; EC 7.1.2.2]
- 103998735: V-type proton ATPase catalytic subunit A isoform X1 [K02145; EC 7.1.2.2]
- 103982160: V-type proton ATPase catalytic subunit A [K02145; EC 7.1.2.2]
- 103975351: V-type proton ATPase subunit B 2-like isoform X2 [K02147]
- 103991217: V-type proton ATPase subunit B2 [K02147]
- 103993768: V-type proton ATPase subunit B 2 [K02147]
- 103985524: V-type proton ATPase subunit B 2 isoform X1 [K02147]
- 103980968: V-type proton ATPase subunit C [K02148]
- 103973232: V-type proton ATPase subunit C-like [K02148]
- 103983216: V-type proton ATPase subunit D-like [K02149]
- 103973376: V-type proton ATPase subunit D-like [K02149]
- 103980389: V-type proton ATPase subunit E-like [K02150]
- 103981528: V-type proton ATPase subunit E-like [K02150]
- 103980941: V-type proton ATPase subunit E-like [K02150]
- 103985162: V-type proton ATPase subunit F-like [K02151]
- 103983116: V-type proton ATPase subunit F [K02151]
- 103968940: V-type proton ATPase subunit G-like [K02152]
- 103984674: V-type proton ATPase subunit G-like [K02152]
- 103983737: V-type proton ATPase subunit G1-like [K02152]
- 103980767: V-type proton ATPase subunit e1-like [K02153]
- 103981350: V-type proton ATPase subunit e1 [K02153]
- 103998638: V-type proton ATPase subunit e1-like [K02153]
- 103979946: V-type proton ATPase subunit e1-like [K02153]
- 103992567: V-type proton ATPase subunit a1 [K02154]
- 103985815: V-type proton ATPase subunit a3 [K02154]
- 103990009: V-type proton ATPase subunit d2-like [K02146]
- 103988300: V-type proton ATPase subunit d2 isoform X1 [K02146]
- 103995981: probable V-type proton ATPase subunit H [K02144]
- 103997476: probable V-type proton ATPase subunit H [K02144]
- 103995671: V-type proton ATPase subunit c1-like isoform X2 [K02155]
- 103985214: V-type proton ATPase subunit c1 [K02155]
- 103993546: V-type proton ATPase subunit c1-like [K02155]
- 103995861: V-type proton ATPase subunit c1 [K02155]
- 103992604: V-type proton ATPase subunit c1 [K02155]
- 103979111: V-type proton ATPase subunit c1-like [K02155]
- 103983648: V-type proton ATPase subunit c1 [K02155]
- 103988168: V-type proton ATPase subunit c1 [K02155]
- 103979397: V-type proton ATPase 16 kDa proteolipid subunit-like [K02155]
- 108952624: V-type proton ATPase 16 kDa proteolipid subunit-like [K02155]
- 103969358: V-type proton ATPase subunit c''2 [K03661]
- 103991285: V-type proton ATPase subunit c''2-like [K03661]
- 103983332: V-type proton ATPase subunit c''2-like [K03661]
- 103997021: ras-related protein Rab7-like [K07897; EC 3.6.5.2]
- 103984130: ras-related protein Rab7-like [K07897; EC 3.6.5.2]
- 103992683: ras-related protein Rab7-like [K07897; EC 3.6.5.2]
- 103991659: ras-related protein Rab7 [K07897; EC 3.6.5.2]
- 103995053: ras-related protein Rab7-like [K07897; EC 3.6.5.2]
- 103989422: tubulin alpha-3 chain-like [K07374]
- 103984973: tubulin alpha-3 chain [K07374]
- 103992122: tubulin alpha chain [K07374]
- 103990324: tubulin alpha chain-like [K07374]
- 103975725: tubulin alpha-3 chain-like [K07374]
- TUA (103975302): tubulin alpha-2 chain [K07374]
- 103986585: tubulin alpha chain [K07374]
- 103994648: tubulin alpha-3 chain-like [K07374]
- 103990894: tubulin alpha-3 chain-like [K07374]
- 103995617: tubulin beta chain [K07375]
- 103984487: tubulin beta-7 chain-like [K07375]
- 103985569: tubulin beta-1 chain [K07375]
- 103986315: tubulin beta chain-like [K07375]
- 103979015: tubulin beta chain-like [K07375]
- 103993634: tubulin beta chain-like [K07375]
- 103981239: tubulin beta-1 chain [K07375]
- 103984614: tubulin beta-7 chain-like [K07375]
- 103987948: tubulin beta-1 chain [K07375]
- 103969133: tubulin beta chain-like [K07375]
- 103972430: tubulin beta chain-like [K07375]
- 104000612: tubulin beta-4 chain [K07375]
- 103983709: tubulin beta chain-like [K07375]
- 103986963: tubulin beta-7 chain-like [K07375]
- 103982673: tubulin beta-7 chain-like [K07375]
- 103979461: tubulin beta chain [K07375]
- 103987295: tubulin beta-1 chain-like [K07375]
- 103980688: tubulin beta-2 chain [K07375]
- 103988550: tubulin beta chain [K07375]
- 103973266: tubulin beta-7 chain [K07375]
- 103983307: tubulin beta-2 chain-like [K07375]
- 103983699: 1-phosphatidylinositol-3-phosphate 5-kinase FAB1A-like isoform X1 [K00921; EC 2.7.1.150]
- 103995692: 1-phosphatidylinositol-3-phosphate 5-kinase FAB1A-like isoform X1 [K00921; EC 2.7.1.150]
- 103977429: 1-phosphatidylinositol-3-phosphate 5-kinase FAB1B-like isoform X1 [K00921; EC 2.7.1.150]
- 103992188: putative 1-phosphatidylinositol-3-phosphate 5-kinase FAB1C [K00921; EC 2.7.1.150]
- 103969594: putative 1-phosphatidylinositol-3-phosphate 5-kinase FAB1C [K00921; EC 2.7.1.150]
- 103987499: 1-phosphatidylinositol-3-phosphate 5-kinase FAB1B-like isoform X1 [K00921; EC 2.7.1.150]
- 103997914: 1-phosphatidylinositol-3-phosphate 5-kinase FAB1B-like [K00921; EC 2.7.1.150]
- 103968440: protein transport protein Sec61 subunit alpha [K10956]
- 103985237: protein transport protein Sec61 subunit alpha-like [K10956]
- 103981290: preprotein translocase subunit SCY1, chloroplastic [K10956]
- 103991311: protein transport protein Sec61 subunit alpha-like [K10956]
- 103987156: protein transport protein Sec61 subunit alpha-like [K10956]
- 103996962: protein transport protein Sec61 subunit beta-like [K09481]
- 103992570: protein transport protein Sec61 subunit beta-like [K09481]
- 103972353: protein transport protein Sec61 subunit beta-like [K09481]
- 103992708: protein transport protein Sec61 subunit beta-like [K09481]
- 103984256: protein transport protein Sec61 subunit beta-like [K09481]
- 103969549: protein transport protein Sec61 subunit beta-like [K09481]
- 103974106: protein transport protein Sec61 subunit beta-like [K09481]
- 103997862: protein transport protein Sec61 subunit gamma-like [K07342]
- 103969679: protein transport protein Sec61 subunit gamma [K07342]
- 103980288: protein transport protein Sec61 subunit gamma-like [K07342]
- 103983948: protein transport protein Sec61 subunit gamma-like [K07342]
- 103971503: calreticulin-3-like [K08057]
- 103978936: calreticulin [K08057]
- 103972398: calreticulin-like [K08057]
- 103986277: calreticulin-like [K08057]
- 103972813: calreticulin-3-like [K08057]
- 103968499: calnexin homolog [K08054]
- 103968500: calnexin homolog isoform X1 [K08054]
- 103977123: calnexin homolog 1 [K08054]
- 103987580: calnexin homolog [K08054]
- 103989986: rac-like GTP-binding protein 3 [K04392]
- 103968452: rac-like GTP-binding protein 3 isoform X1 [K04392]
- 103977456: rac-like GTP-binding protein 3 [K04392]
- 103997084: rac-like GTP-binding protein 2 [K04392]
- 103989165: rac-like GTP-binding protein ARAC7 [K04392]
- 103996118: rac-like GTP-binding protein 2 [K04392]
- 103980631: rac-like GTP-binding protein 5 isoform X4 [K04392]
- 103992110: rac-like GTP-binding protein 5 [K04392]
- 104001028: rac-like GTP-binding protein 7 [K04392]
- 103990706: rac-like GTP-binding protein 5 [K04392]
- 103998542: rac-like GTP-binding protein 5 [K04392]
- 103987752: rac-like GTP-binding protein RAC2 [K04392]
- 103995564: rac-like GTP-binding protein 5 [K04392]
- 103998879: rac-like GTP-binding protein 5 [K04392]
- 103985496: rac-like GTP-binding protein 5 [K04392]
- 103977262: rac-like GTP-binding protein 5 [K04392]
- 103978720: rac-like GTP-binding protein 5 [K04392]
